Clusters of the STRING functional association network
Organism: Sorghum bicolor
Each line gives the genes, then the name.

A0A194YH51, A0A194YHR7, A0A1B6PHL4, A0A1B6QNX6, A0A1Z5RIH5, A0A1Z5RPZ9, C5WNS7_SORBI, C5WQ75_SORBI, C5WUG0_SORBI, C5XIE1_SORBI, C5Z4D1_SORBI -> Signal transduction by L1, and Mitogen-activated protein (MAP) kinase, conserved site
A0A194YHR7, A0A1B6QNX6, A0A1Z5RIH5, A0A1Z5RPZ9, C5WNS7_SORBI, C5WQ75_SORBI -> Mixed, incl. Signal transduction by L1, and Actin filament
A0A1B6PCS3, A0A1B6PF52, A0A1W0VZ26, A0A1Z5R6S1, A0A1Z5S5R2, CIPK07, C5XQ73_SORBI, C5XWF0_SORBI -> Mixed, incl. MAP kinase kinase kinase activity, and Growth factor receptor cysteine-rich domain superfamily
A0A1B6Q1Y6, A0A1W0W212, A0A1Z5RB35, C5WQK0_SORBI, C5Z8B1_SORBI -> Mixed, incl. Wall-associated receptor kinase C-terminal, and Growth factor receptor cysteine-rich domain superfamily
A0A1B6PGP0, A0A1B6PJD7, A0A1B6PQG2, A0A1B6QFM3, A0A1W0VZ17, A0A1W0W1W5, A0A1Z5R716, C5WZ73_SORBI, C5X2F5_SORBI, C5X3D9_SORBI, C5XDH3_SORBI, C5XIX1_SORBI -> Mostly uncharacterized, incl. LEAF RUST 10 DISEASE-RESISTANCE LOCUS RECEPTOR-LIKE PROTEIN KINASE-like 1.1/1.2/1.3/1.4/1.5, and MCAfunc domain
A0A1B6PGP0, A0A1B6PJD7, A0A1B6QFM3, C5X2F5_SORBI, C5XDH3_SORBI -> Mixed, incl. MCAfunc domain, and PB1 domain
A0A1W0VZ17, A0A1W0W1W5, C5WZ73_SORBI, C5X3D9_SORBI, C5XIX1_SORBI -> Mixed, incl. LEAF RUST 10 DISEASE-RESISTANCE LOCUS RECEPTOR-LIKE PROTEIN KINASE-like 1.1/1.2/1.3/1.4/1.5, and Legume lectin, beta chain, Mn/Ca-binding site
A0A194YGW9, A0A1B6QHI7, A0A1Z5R7Y2, A0A1Z5RKK0, C5WZ44_SORBI -> Mixed, incl. MCAfunc domain, and EGF domain, unclasssified subfamily
A0A1B6P9H8, A0A1B6QJ72, A0A1Z5R5V0, CIPK09, C5WZ74_SORBI -> Mixed, incl. Receptor-like cytosolic serine/threonine-protein kinase RBK1/2/STUNTED, and Proline-rich receptor-like protein kinase PERK1-13-like
A0A1B6QEN9, A0A1B6QM40, A0A1W0W1Y8, A0A1W0W4M1, A0A1W0W5L3 -> Mixed, incl. Negative regulation of response to salt stress, and Growth factor receptor cysteine-rich domain superfamily
A0A1B6QDZ9, A0A1W0VY38, C5XBP4_SORBI, C5Y3K6_SORBI, C5YJQ8_SORBI -> Mixed, incl. 14-3-3 protein, conserved site, and Divergent subfamily of APPLE domains
A0A194YHG6, A0A1W0VZ14, A0A1Z5R7N0, C5WYR4_SORBI, C5YUQ1_SORBI -> Mixed, incl. Calcium-binding EGF domain, and Enzyme-linked receptor protein signaling pathway
A0A1B6PCU8, A0A1B6PF76, A0A1B6PQS9, A0A1B6QHR9, A0A1Z5R746, C5XAR2_SORBI, C5XEG6_SORBI, C5XP03_SORBI, C5XW65_SORBI, C5Y5I1_SORBI -> Mixed, incl. Legume lectin, beta chain, Mn/Ca-binding site, and Calcium-dependent protein kinase activity
A0A1B6QHR9, C5XAR2_SORBI, C5XEG6_SORBI, C5XP03_SORBI, C5XW65_SORBI -> Mixed, incl. Legume lectin, beta chain, Mn/Ca-binding site, and Calcium-dependent protein kinase activity
A0A1B6PCU8, A0A1B6PF76, A0A1B6PQS9, A0A1Z5R746, C5Y5I1_SORBI -> Mixed, incl. Cortical microtubule, and Calcium-dependent protein kinase activity
A0A194YK52, A0A1B6PNU8, A0A1B6PU17, CIPK13, C5WTJ3_SORBI -> Mixed, incl. Proline-rich receptor-like protein kinase PERK1-13-like, and Adaptor protein Cbl, N-terminal domain superfamily
A0A1B6Q8V9, A0A1W0VRL8, A0A1W0W797, A0A1Z5RDF3, CIPK03, C5YUU0_SORBI -> Mixed, incl. KA1 domain/Ssp2, C-terminal, and Proline-rich receptor-like protein kinase PERK1-13-like
A0A1B6PQ00, A0A1B6Q2C9, A0A1B6Q8M8, A0A1B6QBJ7, A0A1B6QMV1, A0A1W0VUL0, A0A1W0VZV2, A0A1W0W6M5, A0A1Z5R5G4, A0A1Z5S9C0, C5X6K2_SORBI, C5X736_SORBI, C5XGY5_SORBI, C5XNQ8_SORBI, C5XX98_SORBI, C5Y7I4_SORBI -> Mixed, incl. Receptor-like protein kinase ANXUR1-like, and Rust resistance kinase Lr10
A0A1B6PQ00, A0A1B6Q2C9, A0A1B6Q8M8, A0A1B6QBJ7, A0A1W0VUL0, A0A1W0VZV2, A0A1W0W6M5, A0A1Z5R5G4, A0A1Z5S9C0, C5X736_SORBI, C5XX98_SORBI -> Mixed, incl. Rust resistance kinase Lr10, and Receptor-like protein kinase ANXUR1-like
A0A1B6Q8M8, A0A1W0VUL0, A0A1Z5R5G4, C5X736_SORBI, C5XX98_SORBI -> Mixed, incl. PB1 domain, and Rust resistance kinase Lr10
A0A1B6QMV1, C5X6K2_SORBI, C5XGY5_SORBI, C5XNQ8_SORBI, C5Y7I4_SORBI -> Mixed, incl. MCAfunc domain, and Receptor-like protein kinase ANXUR1-like
A0A1B6PFD0, A0A1B6Q4T5, CIPK30, CIPK02, C5XHR3_SORBI -> Cytokinin dehydrogenase activity, and NAF/FISL domain
A0A1B6PSQ6, A0A1B6Q0T3, A0A1B6Q1Z3, A0A1B6QLG6, A0A1Z5R4W0, C5WQW1_SORBI, C5WVU3_SORBI, C5XAK7_SORBI, C5Y1N4_SORBI, C5Z6R6_SORBI -> Mixed, incl. Serine/threonine-protein kinase-like protein CCR3/CCR4, and LEAF RUST 10 DISEASE-RESISTANCE LOCUS RECEPTOR-LIKE PROTEIN KINASE-like 1.1/1.2/1.3/1.4/1.5
A0A1B6PSQ6, A0A1Z5R4W0, C5WQW1_SORBI, C5WVU3_SORBI, C5Z6R6_SORBI -> Mixed, incl. Cotyledon development, and PB1 domain
A0A1B6P8N7, A0A1B6PA52, A0A1B6PRC2, A0A1B6PSQ8, A0A1B6Q2E7, A0A1B6QCF5, A0A1B6QDE1, A0A1B6QER3, A0A1Z5R0N2, A0A1Z5RI02, C5X381_SORBI, C5XQP8_SORBI, C5YGP5_SORBI, C5YLT5_SORBI, C5Z067_SORBI, C5Z4Z8_SORBI -> Mixed, incl. Protein kinase, and Receptor-like kinase WAK-like
A0A1B6P8N7, A0A1B6PRC2, A0A1B6PSQ8, A0A1B6Q2E7, A0A1B6QDE1, A0A1B6QER3, A0A1Z5R0N2, A0A1Z5RI02, C5XQP8_SORBI, C5YGP5_SORBI, C5Z067_SORBI -> Mostly uncharacterized, incl. Protein kinase, and Response to chitin
A0A1B6PRC2, A0A1B6QDE1, A0A1B6QER3, C5YGP5_SORBI, C5Z067_SORBI -> Mixed, incl. Protein kinase, and PB1 domain
A0A1B6PA52, A0A1B6QCF5, C5X381_SORBI, C5YLT5_SORBI, C5Z4Z8_SORBI -> Mixed, incl. Leaf vascular tissue pattern formation, and Positive regulation of transcription elongation from RNA polymerase II promoter
A0A1B6P5T5, A0A1W0W109, CIPK27, C5XD78_SORBI, C5Y9K0_SORBI -> Mixed, incl. Tyrosine-protein kinase, catalytic domain, and Positive regulation of transcription elongation from RNA polymerase II promoter
A0A194YL77, A0A194YM61, A0A194YMQ7, A0A194YU31, A0A1B6PNF9, A0A1B6Q3K0, A0A1B6Q8N4, A0A1B6Q8T8, A0A1B6QBX3, A0A1B6QE05, A0A1B6QET2, A0A1B6QJV5, A0A1B6QM77, A0A1W0VWK7, A0A1W0W011, A0A1Z5R6L9, A0A1Z5R7B1, A0A1Z5R7C7, A0A1Z5R7Q5, A0A1Z5RF48, A0A1Z5RP42, A0A1Z5S8W2, C5X6K0_SORBI, C5X8S8_SORBI, C5XQP3_SORBI, C5XQQ3_SORBI, C5XS69_SORBI, C5XSQ1_SORBI, C5Z542_SORBI -> Mixed, incl. EGF-like calcium-binding domain, and Enzyme-linked receptor protein signaling pathway
A0A194YL77, A0A194YM61, A0A194YMQ7, A0A194YU31, A0A1B6Q8N4, A0A1B6Q8T8, A0A1B6QE05, A0A1B6QET2, A0A1B6QM77, A0A1W0VWK7, A0A1W0W011, A0A1Z5R7B1, A0A1Z5R7C7, A0A1Z5RP42, A0A1Z5S8W2, C5X6K0_SORBI, C5X8S8_SORBI, C5XQP3_SORBI, C5XQQ3_SORBI -> Mixed, incl. MCAfunc domain, and Growth factor receptor cysteine-rich domain superfamily
A0A194YL77, A0A194YMQ7, A0A1B6Q8N4, A0A1B6QET2, A0A1B6QM77, A0A1W0VWK7, A0A1W0W011, A0A1Z5R7C7, A0A1Z5RP42, A0A1Z5S8W2, C5XQP3_SORBI, C5XQQ3_SORBI -> Mixed, incl. S-locus receptor kinase, C-terminal, and Wall-associated receptor kinase C-terminal
A0A194YL77, A0A194YMQ7, A0A1B6QM77, A0A1W0VWK7, A0A1Z5R7C7, A0A1Z5S8W2 -> Mixed, incl. ICP0-binding domain of Ubiquitin-specific protease 7, and MCAfunc domain
A0A1B6PNF9, A0A1B6Q3K0, A0A1B6QBX3, A0A1Z5R6L9, A0A1Z5R7Q5, A0A1Z5RF48, C5Z542_SORBI -> Mixed, incl. EGF domain, unclasssified subfamily, and Malectin-like domain
A0A194YIR3, A0A194YIT6, A0A194YKI9, A0A194YR40, A0A194YS83, A0A194YST5, A0A1B6PET2, A0A1B6PFD4, A0A1B6PFE3, A0A1B6PIY4, A0A1B6QDD5, A0A1B6QE00, A0A1W0VRQ4, A0A1W0VWW9, A0A1W0W6A4, A0A1Z5R0Q7, A0A1Z5RM23, C5WQA0_SORBI, C5WZ75_SORBI, C5YCD2_SORBI, C5YFT3_SORBI, C5YJP8_SORBI, C5YNN1_SORBI, C5YPT3_SORBI, C5YPW5_SORBI -> Mixed, incl. Legume lectin domain, and PAN-like domain
A0A194YIR3, A0A194YIT6, A0A194YR40, A0A194YS83, A0A194YST5, A0A1B6PIY4, A0A1B6QE00, A0A1W0VRQ4, A0A1Z5R0Q7, A0A1Z5RM23, C5WZ75_SORBI, C5YCD2_SORBI, C5YFT3_SORBI, C5YJP8_SORBI, C5YNN1_SORBI, C5YPT3_SORBI, C5YPW5_SORBI -> Mixed, incl. Legume lectin domain, and PAS fold
A0A1B6QE00, A0A1Z5R0Q7, A0A1Z5RM23, C5WZ75_SORBI, C5YCD2_SORBI, C5YPT3_SORBI -> Mixed, incl. PAS fold, and Serine/threonine-protein kinase-like protein CCR3/CCR4
A0A194YLE4, A0A194YSJ9, A0A1B6P9T2, A0A1B6PA07, A0A1B6PJ51, A0A1B6PMT2, A0A1B6PP51, A0A1B6Q1J4, A0A1B6Q7Y9, A0A1B6Q9M7, A0A1B6QI85, A0A1B6QN92, A0A1W0VUX9, A0A1W0W660, A0A1Z5R3M2, A0A1Z5RAN6, A0A1Z5REZ8, C5WNE4_SORBI, C5WR85_SORBI, C5WRK2_SORBI, C5WT96_SORBI, C5WXV5_SORBI, C5WZ02_SORBI, C5WZ35_SORBI, C5WZS5_SORBI, C5X0P5_SORBI, C5X358_SORBI, C5X4T2_SORBI, C5X762_SORBI, C5XD17_SORBI, C5XFL2_SORBI, C5XFN9_SORBI, C5XI95_SORBI, C5XMN7_SORBI, C5XMP5_SORBI, C5XN38_SORBI, C5XPE4_SORBI, C5XRZ6_SORBI, C5XSP0_SORBI, C5XT13_SORBI, C5XW06_SORBI, C5XZD1_SORBI, C5XZE4_SORBI, C5Y0G8_SORBI, C5Y9M9_SORBI, C5YF13_SORBI, C5YGY8_SORBI, C5YRJ4_SORBI, C5YSB3_SORBI, C5YWG8_SORBI, C5Z1B2_SORBI, C5Z1T0_SORBI, C5Z2J7_SORBI, C5Z379_SORBI, C5Z4F8_SORBI, C5Z6Q2_SORBI, C5Z7J5_SORBI, C5Z8T9_SORBI -> Small-subunit processome, and Dip2/Utp12 Family
A0A194YR40, A0A194YST5, A0A1B6PIY4, A0A1W0VRQ4, C5YFT3_SORBI, C5YJP8_SORBI, C5YNN1_SORBI -> Mixed, incl. Legume lectin, beta chain, Mn/Ca-binding site, and Growth factor receptor cysteine-rich domain superfamily
A0A194YH15, A0A194YPP4, A0A1B6PM48, A0A1B6PNG4, A0A1B6Q8S6, A0A1B6QDZ0, A0A1B6QKM2, C5X0H0_SORBI, C5X8T9_SORBI, C5YJZ2_SORBI, C5YVM2_SORBI -> Mostly uncharacterized, incl. Receptor-like protein kinase FERONIA-like, and Negative regulation of response to salt stress
